Protein biosynthesis > organelle machinery > plastidial ribosome > large ribosomal subunit proteome > component psRPL19
Miscanthus sinensis, MapMan bin assignment (PLAZA 5.0)

Identifier: 17.7.2.1.17
Parent bin: Protein biosynthesis > organelle machinery > plastidial ribosome > large ribosomal subunit proteome

Genes assigned to this bin (2):
- Misin07G429500
- Misin08G226700
